# Glycerophospholipid metabolism - Encephalitozoon hellem
KEGG pathway ehe00564
Organism: Encephalitozoon hellem (Eukaryotes > Fungi > Fungi incertae sedis > Microsporidia)
Derived from the reference map by orthology, which does not show that the pathway is active here.
Class: Metabolism > Lipid metabolism

## Phosphatidylethanolamine (PE) biosynthesis, ethanolamine => PE (module M00092, complete in this genome)
1) Ethanolamine => Ethanolamine phosphate. ATP + Ethanolamine <=> ADP + Ethanolamine phosphate (R01468, EC 2.7.1.82). Catalysed by choline/ethanolamine kinase: EHEL_031560.
2) Ethanolamine phosphate => CDP-ethanolamine. CTP + Ethanolamine phosphate <=> Diphosphate + CDP-ethanolamine (R02038, EC 2.7.7.14). Catalysed by ethanolamine-phosphate cytidylyltransferase: EHEL_110750.
3) CDP-ethanolamine => Phosphatidylethanolamine. CDP-ethanolamine + 1,2-Diacyl-sn-glycerol <=> CMP + Phosphatidylethanolamine (R02057, EC 2.7.8.1). Catalysed by ethanolaminephosphotransferase: EHEL_110490.

## Further reactions
  Choline => Choline phosphate. ATP + Choline <=> ADP + Choline phosphate (R01021, EC 2.7.1.32). Catalysed by choline/ethanolamine kinase: EHEL_031560.
  Phosphatidate => CDP-diacylglycerol. CTP + Phosphatidate <=> Diphosphate + CDP-diacylglycerol (R01799, EC 2.7.7.41). Catalysed by phosphatidate cytidylyltransferase: EHEL_051370.
  Phosphatidylcholine => Phosphatidate. Phosphatidylcholine + H2O <=> Phosphatidate + Choline (R01310, EC 3.1.4.4). Catalysed by phospholipase D1/2: EHEL_111060.
  Phosphatidate => 1,2-Diacyl-sn-glycerol. Phosphatidate + H2O <=> 1,2-Diacyl-sn-glycerol + Orthophosphate (R02239, EC 3.1.3.4). Catalysed by phosphatidate phosphatase LPIN: EHEL_020130; diacylglycerol diphosphate phosphatase / phosphatidate phosphatase: EHEL_101460.
  1-Acyl-sn-glycero-3-phosphocholine => sn-Glycero-3-phosphocholine. 1-Acyl-sn-glycero-3-phosphocholine + H2O <=> sn-Glycero-3-phosphocholine + Fatty acid (R02746, EC 3.1.1.5). Catalysed by lysophospholipid hydrolase: EHEL_050120.
  sn-Glycero-3-phosphocholine => sn-Glycerol 3-phosphate + Choline. sn-Glycero-3-phosphocholine + H2O <=> Choline + sn-Glycerol 3-phosphate (R01030, EC 3.1.4.46). Catalysed by glycerophosphodiester phosphodiesterase: EHEL_011290.
  sn-Glycerol 3-phosphate <=> Glycerone phosphate. sn-Glycerol 3-phosphate + NAD+ <=> Glycerone phosphate + NADH + H+ (R00842, EC 1.1.1.8). Catalysed by glycerol-3-phosphate dehydrogenase (NAD+): EHEL_050300.
  sn-Glycerol 3-phosphate <=> Glycerone phosphate. sn-Glycerol 3-phosphate + FAD <=> Glycerone phosphate + FADH2 (R00848, EC 1.1.5.3). Catalysed by glycerol-3-phosphate dehydrogenase: EHEL_100880.
  sn-Glycerol 3-phosphate => 1-Acyl-sn-glycerol 3-phosphate. sn-Glycerol 3-phosphate + Acyl-CoA <=> 1-Acyl-sn-glycerol 3-phosphate + CoA (R00851, EC 2.3.1.15). Catalysed by glycerol-3-phosphate O-acyltransferase 3/4: EHEL_100320.
  2-Acyl-sn-glycero-3-phosphocholine => sn-Glycero-3-phosphocholine. 2-Acyl-sn-glycero-3-phosphocholine + H2O <=> sn-Glycero-3-phosphocholine + Fatty acid (R02747, EC 3.1.1.5). Catalysed by lysophospholipid hydrolase: EHEL_050120.
  Phosphatidylethanolamine => Phosphatidate. Phosphatidylethanolamine + H2O <=> Ethanolamine + Phosphatidate (R02051, EC 3.1.4.4). Catalysed by phospholipase D1/2: EHEL_111060.
  1-Acyl-sn-glycero-3-phosphoethanolamine => sn-Glycero-3-phosphoethanolamine. 1-Acyl-sn-glycero-3-phosphoethanolamine + H2O <=> Fatty acid + sn-Glycero-3-phosphoethanolamine (R03416, EC 3.1.1.5). Catalysed by lysophospholipid hydrolase: EHEL_050120.
  sn-Glycero-3-phosphoethanolamine => Ethanolamine + sn-Glycerol 3-phosphate. sn-Glycero-3-phosphoethanolamine + H2O <=> Ethanolamine + sn-Glycerol 3-phosphate (R01470, EC 3.1.4.46). Catalysed by glycerophosphodiester phosphodiesterase: EHEL_011290.
  2-Acyl-sn-glycero-3-phosphoethanolamine => sn-Glycero-3-phosphoethanolamine. 2-Acyl-sn-glycero-3-phosphoethanolamine + H2O <=> Fatty acid + sn-Glycero-3-phosphoethanolamine (R03417, EC 3.1.1.5). Catalysed by lysophospholipid hydrolase: EHEL_050120.
  CDP-diacylglycerol => Phosphatidylglycerophosphate. CDP-diacylglycerol + sn-Glycerol 3-phosphate <=> CMP + Phosphatidylglycerophosphate (R01801, EC 2.7.8.5). Catalysed by CDP-diacylglycerol---glycerol-3-phosphate 3-phosphatidyltransferase: EHEL_110730.
  CDP-diacylglycerol => 1-Phosphatidyl-D-myo-inositol. CDP-diacylglycerol + myo-Inositol <=> CMP + 1-Phosphatidyl-D-myo-inositol (R01802, EC 2.7.8.11). Catalysed by CDP-diacylglycerol--inositol 3-phosphatidyltransferase: EHEL_010880.

## Modules complete in this genome
  Phosphatidylethanolamine (PE) biosynthesis, ethanolamine => PE (M00092)
